# RNA degradation - Nitrospira defluvii
KEGG pathway nde03018
Organism: Nitrospira defluvii (Prokaryotes > Bacteria > Nitrospirota > Nitrospira)
Genes are placed on KEGG's reference pathway by orthology. The organism may not use every step.
Class: Genetic Information Processing > Folding, sorting and degradation

Genes:
eno (NIDE2913): Enolase [K01689; EC 4.2.1.11]
pnp (NIDE4127): Polyribonucleotide nucleotidyltransferase [K00962; EC 2.7.7.8]
rhlE (NIDE1472): ATP-dependent RNA helicase [K11927; EC 5.6.2.7]
rhlE (NIDE3184): ATP-dependent RNA helicase [K11927; EC 5.6.2.7]
deaD (NIDE3642): DEAD-box RNA helicase [K05592; EC 5.6.2.7]
recQ (NIDE4071): ATP-dependent DNA helicase [K03654; EC 5.6.2.4]
rho (NIDE0975): Transcription termination factor Rho [K03628]
NIDE3723: 2',3'-cyclic-nucleotide 2'-phosphodiesterase [K18682; EC 3.1.-.-]
NIDE4287: putative 6-phosphofructokinase (modular protein) [K00850; EC 2.7.1.11]
dnaK (NIDE1728): Chaperone protein DnaK [K04043]
hscA (NIDE4028): Chaperone protein HscA (Hsc66) [K04043]
groL (NIDE1378): Chaperonin GroEL [K04077; EC 5.6.1.7]
ppk (NIDE3408): Polyphosphate kinase [K00937; EC 2.7.4.1]
NIDE3880: conserved protein of unknown function, putative Polyphosphate kinase [K22468; EC 2.7.4.34]
